NADH dehydrogenase in Salipaludibacillus LMS25

Genome GCF_024362805.1 (Bacilli); 10 of 15 orthologous groups present.

- NuoB, NADH:ubiquinone oxidoreductase 20 kD subunit (chain B) or related Fe-S oxidoreductase (COG0377; EC 7.1.1.2): MM221_RS06880 (WP_255237463.1, 175 aa)
  a ubiquinone + NADH + 5 H(+)(in) = a ubiquinol + NAD(+) + 4 H(+)(out)
- NuoD, NADH:ubiquinone oxidoreductase 49 kD subunit (chain D) (COG0649; EC 7.1.1.2): MM221_RS06870 (WP_255237461.1, 370 aa)
  a ubiquinone + NADH + 5 H(+)(in) = a ubiquinol + NAD(+) + 4 H(+)(out)
- NuoK, NADH:ubiquinone oxidoreductase subunit 11 or 4L (chain K) (COG0713; EC 7.1.1.2): MM221_RS06850 (WP_078578953.1, 102 aa)
  a ubiquinone + NADH + 5 H(+)(in) = a ubiquinol + NAD(+) + 4 H(+)(out)
- NuoA, NADH:ubiquinone oxidoreductase subunit 3 (chain A) (COG0838; EC 7.1.1.2): MM221_RS06885 (WP_255237464.1, 123 aa)
  a ubiquinone + NADH + 5 H(+)(in) = a ubiquinol + NAD(+) + 4 H(+)(out)
- NuoJ, NADH:ubiquinone oxidoreductase subunit 6 (chain J) (COG0839; EC 7.1.1.2): MM221_RS06855 (WP_255237459.1, 165 aa)
  a ubiquinone + NADH + 5 H(+)(in) = a ubiquinol + NAD(+) + 4 H(+)(out)
- NuoC, NADH:ubiquinone oxidoreductase 27 kD subunit (chain C) (COG0852; EC 7.1.1.2): MM221_RS06875 (WP_255237462.1, 159 aa)
  a ubiquinone + NADH + 5 H(+)(in) = a ubiquinol + NAD(+) + 4 H(+)(out)
- NuoH, NADH:ubiquinone oxidoreductase subunit 1 (chain H) (COG1005; EC 7.1.1.2): MM221_RS06865 (WP_255237460.1, 320 aa)
  a ubiquinone + NADH + 5 H(+)(in) = a ubiquinol + NAD(+) + 4 H(+)(out)
- NuoN, NADH:ubiquinone oxidoreductase subunit 2 (chain N) (COG1007; EC 7.1.1.2): MM221_RS06835 (WP_255237456.1, 484 aa)
  a ubiquinone + NADH + 5 H(+)(in) = a ubiquinol + NAD(+) + 4 H(+)(out)
- NuoM, NADH:ubiquinone oxidoreductase subunit 4 (chain M) (COG1008; EC 7.1.1.2): MM221_RS06840 (WP_255237457.1, 510 aa)
  a ubiquinone + NADH + 5 H(+)(in) = a ubiquinol + NAD(+) + 4 H(+)(out)
- NuoL, Membrane H+-translocase/NADH:ubiquinone oxidoreductase subunit 5 (chain L)/Multisubunit Na+/H+ antiporter, MnhA subunit (COG1009; EC 7.1.1.2): MM221_RS06845 (WP_255237458.1, 666 aa), MM221_RS17695 (WP_255235559.1, 807 aa)
  a ubiquinone + NADH + 5 H(+)(in) = a ubiquinol + NAD(+) + 4 H(+)(out)
Not found in this genome: NuoG (COG1034), NuoI (COG1143), NuoF (COG1894), NuoE (COG1905), NDUFA12 (COG3761)
